Purine nucleoside salvage in Winogradskyella pacifica

Class: Purine metabolism. Proteins placed by automatic annotation (unreviewed entries).

Other members. Genes: DFQ09_101434 (A0A3D9N8I4)
